# Sinorhizobium numidicum CIP 109850

Carbohydrate-active enzymes of this genome, by CAZy family (locus or protein name [GenBank protein]).
Taxonomy ID: 680248
Lineage: cellular organisms; Bacteria; Pseudomonadati; Pseudomonadota; Alphaproteobacteria; Hyphomicrobiales; Rhizobiaceae; Sinorhizobium/Ensifer group; Sinorhizobium
Glycoside Hydrolases (GH) in 54 proteins; GlycosylTransferases (GT) in 83 proteins; Polysaccharide Lyases (PL) in 2 proteins; Carbohydrate Esterases (CE) in 6 proteins; Carbohydrate-Binding Modules (CBM) in 9 proteins

GH1
  PYH37_005444 [WEX79248.1]
GH2
  PYH37_001800 [WEX75707.1]
  PYH37_004314 [WEX76047.1]
GH3
  PYH37_003774 (NagZ) [WEX78845.1]
GH4
  PYH37_001806 [WEX74387.1]
  PYH37_001811 [WEX74391.1]
GH13
  PYH37_004884 [WEX76571.1]
  PYH37_001249 [WEX73894.1]
  PYH37_002912 [WEX78062.1]
  PYH37_001661 [WEX74268.1]
GH16
  PYH37_000150 [WEX74853.1]
  PYH37_000856 [WEX75442.1]
  PYH37_000889 [WEX75471.1]
GH20
  PYH37_000699 [WEX75305.1]
GH23
  PYH37_004657 [WEX76357.1]
  PYH37_004662 [WEX76362.1]
  PYH37_004102 [WEX75854.1]
  PYH37_003305 [WEX78419.1]
GH24
  PYH37_005227 [WEX76876.1]
GH25
  PYH37_004666 [WEX76366.1]
  PYH37_003083 [WEX78220.1]
  PYH37_001945 [WEX74511.1]
GH26
  PYH37_000299 [WEX74976.1]
GH32
  PYH37_001707 [WEX74303.1]
GH42
  PYH37_003825 [WEX78886.1]
GH43+CBM91
  PYH37_004307 [WEX76040.1]
GH51
  PYH37_000846 [WEX75433.1]
GH63
  PYH37_001539 [WEX74153.1]
GH102
  PYH37_005819 [WEX77415.1]
GH103
  PYH37_005786 [WEX79274.1]
  PYH37_004667 [WEX79211.1]
  PYH37_005366 [WEX77007.1]
  PYH37_002415 [WEX77607.1]
GH127
  PYH37_001254 [WEX73897.1]
GH144
  PYH37_004760 [WEX79215.1]
GH148
  PYH37_000249 [WEX74936.1]
GH154
  PYH37_001268 [WEX73911.1]
GH172
  PYH37_001709 [WEX74305.1]
  PYH37_001714 [WEX74310.1]
GH176
  PYH37_001388 [WEX74017.1]
  PYH37_001220 [WEX73871.1]
GHnc
  PYH37_002890 [WEX78041.1]
  PYH37_004780 [WEX76471.1]
  PYH37_005924 [WEX79566.1]
  PYH37_000471 [WEX75762.1]
  PYH37_004450 [WEX76171.1]
  PYH37_006178 [WEX79314.1]
  PYH37_002288 [WEX77488.1]
GT1
  PYH37_001011 [WEX75579.1]
  PYH37_001013 [WEX75581.1]
GT2
  PYH37_000262 [WEX74944.1]
  PYH37_000893 [WEX75475.1]
  PYH37_000721 [WEX75326.1]
  PYH37_000301 [WEX74978.1]
  PYH37_000891 [WEX75473.1]
  PYH37_000259 [WEX74942.1]
  PYH37_000312 [WEX74988.1]
  PYH37_000248 [WEX74935.1]
  PYH37_002836 [WEX77991.1]
  PYH37_000884 [WEX75468.1]
  PYH37_000340 [WEX75014.1]
  PYH37_001575 [WEX74187.1]
  PYH37_005905 (NodC) [WEX79551.1]
  PYH37_000327 [WEX75003.1]
  PYH37_000252 [WEX74939.1]
  PYH37_000423 [WEX75089.1]
  PYH37_001054 [WEX75618.1]
  PYH37_000425 [WEX75091.1]
  PYH37_002905 [WEX79107.1]
  PYH37_000722 [WEX75327.1]
  PYH37_000265 [WEX74946.1]
  PYH37_000333 [WEX75008.1]
  PYH37_000158 [WEX74861.1]
  PYH37_003276 [WEX78395.1]
  PYH37_001049 [WEX75797.1]
  PYH37_000892 [WEX75474.1]
  PYH37_001737 [WEX74329.1]
GT2+CEnc
  PYH37_000261 [WEX75752.1]
GT2+GT4
  PYH37_001744 [WEX74335.1]
GT4
  PYH37_001219 [WEX73870.1]
  PYH37_000148 [WEX75742.1]
  PYH37_003469 [WEX78568.1]
  PYH37_001012 [WEX75580.1]
  PYH37_000246 [WEX75749.1]
  PYH37_001862 [WEX74438.1]
  PYH37_003466 [WEX78565.1]
  PYH37_000909 [WEX75489.1]
  PYH37_000805 [WEX75782.1]
  PYH37_004095 [WEX75848.1]
  PYH37_000149 [WEX75743.1]
  PYH37_001060 [WEX75623.1]
  PYH37_002292 [WEX79075.1]
  PYH37_000424 [WEX75090.1]
  PYH37_000326 [WEX75002.1]
  PYH37_000245 [WEX74933.1]
  PYH37_001059 [WEX75622.1]
  PYH37_001024 [WEX75592.1]
  PYH37_001863 [WEX74439.1]
GT5
  PYH37_005396 (GlgA) [WEX77034.1]
  PYH37_001175 (GlgA) [WEX73832.1]
GT8
  PYH37_005299 [WEX76946.1]
  PYH37_000140 [WEX74846.1]
GT19
  PYH37_003756 (LpxB) [WEX78829.1]
GT20
  PYH37_001006 (OtsA) [WEX75574.1]
  PYH37_006174 [WEX79311.1]
GT21
  PYH37_003832 [WEX79159.1]
GT26
  PYH37_000338 [WEX75012.1]
  PYH37_000260 [WEX74943.1]
  PYH37_002906 (fragment) [WEX78056.1]
GT28
  PYH37_004645 (MurG) [WEX76346.1]
GT30
  PYH37_003019 (WaaA) [WEX78163.1]
GT35
  PYH37_005393 [WEX79244.1]
GT41
  PYH37_002882 [WEX78033.1]
GT51
  PYH37_001299 [WEX73941.1]
  PYH37_003247 [WEX78366.1]
  PYH37_005744 (MtgA) [WEX79273.1]
  PYH37_000936 (PbpC) [WEX75515.1]
  PYH37_003573 [WEX78661.1]
  PYH37_002371 [WEX77566.1]
GT73
  PYH37_000597 [WEX75216.1]
GT83
  PYH37_000599 [WEX75218.1]
GT84+GH189+GH94
  PYH37_005758 (NdvB) [WEX77355.1]
GT107
  PYH37_000417 [WEX75083.1]
  PYH37_000250 [WEX74937.1]
  PYH37_000418 [WEX75084.1]
GT119
  PYH37_004646 (FtsW) [WEX76347.1]
GTnc
  PYH37_000890 [WEX75472.1]
  PYH37_000594 [WEX75772.1]
  PYH37_003049 [WEX78188.1]
  PYH37_000144 [WEX74849.1]
PL1
  PYH37_001724 [WEX74319.1]
  PYH37_000807 [WEX75397.1]
CE4
  PYH37_000948 (PuuE) [WEX75527.1]
  PYH37_005906 (NodB) [WEX79552.1]
  PYH37_004905 (PuuE) [WEX76592.1]
CE9
  PYH37_002390 (NagA) [WEX77584.1]
CE11
  PYH37_004636 (LpxC) [WEX76338.1]
CBM48+GH13
  PYH37_001159 (TreZ) [WEX73816.1]
  PYH37_005394 (GlgB) [WEX77032.1]
  PYH37_001158 (GlgX) [WEX73815.1]
  PYH37_005398 (GlgX) [WEX77036.1]
CBM50
  PYH37_003361 [WEX78467.1]
  PYH37_002236 (LysM) [WEX77450.1]
  PYH37_005360 [WEX77001.1]
CBM50+CBM50
  PYH37_003785 [WEX78855.1]